One subsystem of EMBL GEMs Nocardiopsis dassonvillei subsp dassonvillei DSM 43111, a genome-scale metabolic model of Nocardiopsis dassonvillei subsp dassonvillei DSM 43111: 3 reactions and 1 gene.
The model file names no subsystems; reactions are grouped by the subsystem or pathway that their identifiers have in BiGG, VMH, KEGG or MetaCyc, so a group may be only a fragment of its pathway.

1. FmnRD dependent monooxygenase  methanesulfonate
   Methanesulfonate + O2 + Flavin mononucleotide reduced => Formaldehyde + FMN + H+ + H2O + Sulfite  (cytosol)
   Genes: ACSUPP_RS21620

2. FMN dependent monooxygenase  hexanesulfonate
   O2 + Flavin mononucleotide reduced + Hexanesulfonate => FMN + H+ + H2O + Sulfite + Hexanal  (cytosol)
   Genes: ACSUPP_RS21620

3. FMN dependent monooxygenase  taurine
   O2 + Taurine + Flavin mononucleotide reduced => FMN + H+ + H2O + Sulfite + Aminoacetaldehyde  (cytosol)
   Genes: ACSUPP_RS21620

Subsystem: Phosphate and sulfur